# External stimuli response > pathogen > effector-triggered immunity (ETI) machinery > RIN4-RPM1 immune signalling

Organism: Solanum tuberosum
Source: MapMan bin assignment (Mercator4 v7, UniTato)

26 > 11 > 2 > 2 > 3 (4):
- Soltu.DM.06G022340
- Soltu.DM.12G009040
- Soltu.DM.07G012750
- Soltu.DM.05G014640

External stimuli response > pathogen > effector-triggered immunity (ETI) machinery > RIN4-RPM1 immune signalling > regulatory factor *(RIN4) guarded by RPM1/RPS2 activities (4):
Soltu.DM.06G033690 Soltu.DM.09G017260 Soltu.DM.11G000970 Soltu.DM.12G002680

External stimuli response > pathogen > effector-triggered immunity (ETI) machinery > RIN4-RPM1 immune signalling > CC-NLR-type effector receptor *(RPM1) (1):
Soltu.DM.08G003520

External stimuli response > pathogen > effector-triggered immunity (ETI) machinery > RIN4-RPM1 immune signalling > regulatory protein *(GCN4) of RIN4 activity (2):
Soltu.DM.10G006120, Soltu.DM.07G004340

Identifier: 26.11.2.2
Parent bin: External stimuli response > pathogen > effector-triggered immunity (ETI) machinery
Child terms with annotated genes: 26 > 11 > 2 > 2 > 3 (4); External stimuli response > pathogen > effector-triggered immunity (ETI) machinery > RIN4-RPM1 immune signalling > regulatory factor *(RIN4) guarded by RPM1/RPS2 activities (4); External stimuli response > pathogen > effector-triggered immunity (ETI) machinery > RIN4-RPM1 immune signalling > CC-NLR-type effector receptor *(RPM1) (1); External stimuli response > pathogen > effector-triggered immunity (ETI) machinery > RIN4-RPM1 immune signalling > regulatory protein *(GCN4) of RIN4 activity (2)
